Phka1
Organism: Rattus norvegicus (translated from human by orthology)
Evidence: text mining, prediction, high-throughput screens or automatic expansion of pathway diagrams; not curated as such by hand
Identifier: A0A096MJF7

Text-mined or predicted regulation:
Prkcb (Protein kinase C beta type) acts on Phka1 [NetworKIN; PMID 17570479]
Prkdc acts on Phka1 [NetworKIN; PMID 17570479]
Rps6ka3 acts on Phka1 [NetworKIN; PMID 17570479]
Transcription factors without a cited paper, each regulates transcription of Phka1: Fos, Foxa1, Gata2, Tfap2c [PAZAR, DoRothEA confidence D]